Organism: Ureibacillus massiliensis 4400831 = CIP 108448 = CCUG 49529. Proteins placed by automatic annotation (unreviewed entries).

Sub-pathway: 5-aminolevulinate from L-glutamyl-tRNA(Glu)
Step 1 of 2: glutamyl-tRNA reductase (EC 1.2.1.70). Genes: hemA (CD30_11585, A0A0A3J0H4)
  (S)-4-amino-5-oxopentanoate + tRNA(Glu) + NADP(+) = L-glutamyl-tRNA(Glu) + NADPH + H(+) [RHEA:12344]
Step 2 of 2: glutamate-1-semialdehyde 2,1-aminomutase (EC 5.4.3.8). Genes: hemL (CD30_11560, A0A0A3J0H1), hemL (CD30_14155, A0A0A3J2L0)
  (S)-4-amino-5-oxopentanoate = 5-aminolevulinate [RHEA:14265]

Sub-pathway: coproporphyrinogen-III from 5-aminolevulinate
Step 1 of 4: porphobilinogen synthase (EC 4.2.1.24). Genes: CD30_11565 (A0A0A3JTW6)
  2 5-aminolevulinate = porphobilinogen + 2 H2O + H(+) [RHEA:24064]
Step 3 of 4: uroporphyrinogen-III synthase (EC 4.2.1.75). Genes: CD30_11570 (A0A0A3J5K3)
  hydroxymethylbilane = uroporphyrinogen III + H2O [RHEA:18965]
Step 4 of 4: uroporphyrinogen decarboxylase (EC 4.1.1.37). Genes: hemE (CD30_09655, A0A0A3JUZ4)
  uroporphyrinogen III + 4 H(+) = coproporphyrinogen III + 4 CO2 [RHEA:19865]

Pathway: protoporphyrin-IX biosynthesis (porphyrin-containing compound metabolism) in Ureibacillus massiliensis 4400831 = CIP 108448 = CCUG 49529.
